Pantothenate and CoA biosynthesis - Corynebacterium xerosis
KEGG pathway cxe00770
Organism: Corynebacterium xerosis (Prokaryotes > Bacteria > Actinomycetota > Corynebacterium)
Genes are placed on KEGG's reference pathway by orthology. The organism may not use every step.
Class: Metabolism > Metabolism of cofactors and vitamins

Coenzyme A biosynthesis, pantothenate => CoA (module M00120, complete in this genome)
(1) Pantothenate => D-4'-Phosphopantothenate. ATP + Pantothenate <=> ADP + D-4'-Phosphopantothenate (R03018, EC 2.7.1.33). Catalysed by type I pantothenate kinase: FOB82_02010.
(2) D-4'-Phosphopantothenate => (R)-4'-Phosphopantothenoyl-L-cysteine. CTP + D-4'-Phosphopantothenate + L-Cysteine <=> CMP + Diphosphate + (R)-4'-Phosphopantothenoyl-L-cysteine (R04231, EC 6.3.2.5). Catalysed by phosphopantothenoylcysteine decarboxylase / phosphopantothenate---cysteine ligase: coaBC (FOB82_11965).
(3) (R)-4'-Phosphopantothenoyl-L-cysteine => Pantetheine 4'-phosphate. (R)-4'-Phosphopantothenoyl-L-cysteine <=> Pantetheine 4'-phosphate + CO2 (R03269, EC 4.1.1.36). Catalysed by phosphopantothenoylcysteine decarboxylase / phosphopantothenate---cysteine ligase: coaBC.
(4) Pantetheine 4'-phosphate <=> Dephospho-CoA. ATP + Pantetheine 4'-phosphate <=> Diphosphate + Dephospho-CoA (R03035, EC 2.7.7.3). Catalysed by pantetheine-phosphate adenylyltransferase: coaD (FOB82_10390).
(5) Dephospho-CoA => CoA. ATP + Dephospho-CoA <=> ADP + CoA (R00130, EC 2.7.1.24). Catalysed by dephospho-CoA kinase: FOB82_00165.

Pantothenate biosynthesis, valine/L-aspartate => pantothenate (module M00119, partly present)
(1) L-Valine <=> 3-Methyl-2-oxobutanoic acid. L-Valine + 2-Oxoglutarate <=> 3-Methyl-2-oxobutanoic acid + L-Glutamate (R01214, EC 2.6.1.42). Catalysed by branched-chain amino acid aminotransferase: FOB82_00950.
(2) 3-Methyl-2-oxobutanoic acid => 2-Dehydropantoate. 5,10-Methylenetetrahydrofolate + 3-Methyl-2-oxobutanoic acid + H2O <=> Tetrahydrofolate + 2-Dehydropantoate (R01226, EC 2.1.2.11). Catalysed by 3-methyl-2-oxobutanoate hydroxymethyltransferase: panB (FOB82_01105).
(3) 2-Dehydropantoate <=> (R)-Pantoate. Reaction R02472. No gene is listed for this step.
(4) New starting compound: L-Aspartate => beta-Alanine. L-Aspartate <=> beta-Alanine + CO2 (R00489, EC 4.1.1.11). Catalysed by aspartate 1-decarboxylase: FOB82_04110.
(5) (R)-Pantoate + beta-Alanine => Pantothenate. Reaction R02473. No gene is listed for this step.

Further reactions
* CoA + Apo-[acyl-carrier protein] => Acyl-carrier protein + Adenosine 3',5'-bisphosphate. CoA + Apo-[acyl-carrier protein] <=> Adenosine 3',5'-bisphosphate + Acyl-carrier protein (R01625, EC 2.7.8.7). Catalysed by holo-[acyl-carrier protein] synthase: FOB82_08520.
* Pyruvate => (S)-2-Acetolactate. (S)-2-Acetolactate + CO2 <=> 2 Pyruvate (R00226, EC 2.2.1.6). Catalysed by acetolactate synthase I/II/III large subunit: FOB82_01045, FOB82_10115; acetolactate synthase I/III small subunit: ilvN (FOB82_10120).
* (S)-2-Acetolactate => (R)-2,3-Dihydroxy-3-methylbutanoate. (R)-2,3-Dihydroxy-3-methylbutanoate + NADP+ <=> (S)-2-Acetolactate + NADPH + H+ (R04439, EC 1.1.1.86). Catalysed by ketol-acid reductoisomerase: ilvC (FOB82_10125).
* (R)-2,3-Dihydroxy-3-methylbutanoate => 3-Methyl-2-oxobutanoic acid. (R)-2,3-Dihydroxy-3-methylbutanoate <=> 3-Methyl-2-oxobutanoic acid + H2O (R04441, EC 4.2.1.9). Catalysed by dihydroxy-acid dehydratase: ilvD (FOB82_10100).
* Pantetheine => Pantetheine 4'-phosphate. ATP + Pantetheine <=> ADP + Pantetheine 4'-phosphate (R02971, EC 2.7.1.33). Catalysed by type I pantothenate kinase: FOB82_02010.
* N-((R)-Pantothenoyl)-L-cysteine => (R)-4'-Phosphopantothenoyl-L-cysteine. ATP + N-((R)-Pantothenoyl)-L-cysteine <=> ADP + (R)-4'-Phosphopantothenoyl-L-cysteine (R04391, EC 2.7.1.33). Catalysed by type I pantothenate kinase: FOB82_02010.

Compounds on the reference map, across all species
CoA; Pyruvate; L-Aspartate; Adenosine 3',5'-bisphosphate; L-Cysteine; beta-Alanine; Uracil; 3-Methyl-2-oxobutanoic acid; L-Valine; Acyl-carrier protein; 5,6-Dihydrouracil; (R)-Pantoate; Spermine; Pantetheine; Pantothenate; Dephospho-CoA; 2-Dehydropantoate; (R)-4-Dehydropantoate; (R)-3,3-Dimethylmalate; Pantetheine 4'-phosphate; 3-Ureidopropionate; D-4'-Phosphopantothenate; Apo-[acyl-carrier protein]; N-((R)-Pantothenoyl)-L-cysteine; (R)-2,3-Dihydroxy-3-methylbutanoate; (R)-4'-Phosphopantothenoyl-L-cysteine; 3-Aminopropanal; Pantothenol; (S)-2-Acetolactate; (R)-4-Phosphopantoate

Modules complete in this genome
* Valine/isoleucine biosynthesis, pyruvate => valine / 2-oxobutanoate => isoleucine (M00019)
* Coenzyme A biosynthesis, pantothenate => CoA (M00120)

Related pathways
* Glycolysis / Gluconeogenesis; Pyrimidine metabolism; Alanine, aspartate and glutamate metabolism; Cysteine and methionine metabolism; Arginine and proline metabolism; beta-Alanine metabolism; Propanoate metabolism
